# Cyanoamino acid metabolism - Cryptococcus neoformans var. grubii H99
KEGG pathway cng00460
Organism: Cryptococcus neoformans var. grubii H99 (Eukaryotes > Fungi > Basidiomycetes > Tremellomycetes)
Derived from the reference map by orthology, which does not show that the pathway is active here.
Class: Metabolism > Metabolism of other amino acids

Reactions
alpha-Aminopropiononitrile => Alanine. alpha-Aminopropiononitrile + 2 H2O <=> Alanine + Ammonia (R03542, EC 3.5.5.1). Catalysed by nitrilase: CNAG_00507.
gamma-Amino-gamma-cyanobutanoate => Glutamate. gamma-Amino-gamma-cyanobutanoate + 2 H2O <=> Glutamate + Ammonia (R01887, EC 3.5.5.1). Catalysed by nitrilase: CNAG_00507.
3-Cyano-L-alanine => gamma-Glutamyl-beta-cyanoalanine. 3-Cyano-L-alanine + L-Glutamate <=> gamma-Glutamyl-beta-cyanoalanine + H2O (R03970, EC 2.3.2.2). Catalysed by gamma-glutamyltranspeptidase / glutathione hydrolase: CNAG_02888, CNAG_03128; gamma-glutamyltranspeptidase / glutathione hydrolase / leukotriene-C4 hydrolase: CNAG_01026.
3-Aminopropiononitrile => gamma-Glutamyl-beta-aminopropiononitrile. 3-Aminopropiononitrile + L-Glutamate <=> gamma-Glutamyl-beta-aminopropiononitrile + H2O (R03971, EC 2.3.2.2). Catalysed by gamma-glutamyltranspeptidase / glutathione hydrolase: CNAG_02888, CNAG_03128; gamma-glutamyltranspeptidase / glutathione hydrolase / leukotriene-C4 hydrolase: CNAG_01026.
Dhurrin => (S)-4-Hydroxymandelonitrile. Dhurrin + H2O <=> (S)-4-Hydroxymandelonitrile + beta-D-Glucose (R10035, EC 3.2.1.21). Catalysed by beta-glucosidase: CNAG_02588; beta-glucosidase: CNAG_06931, CNAG_06936, CNAG_07707, CNAG_06985, CNAG_05369, CNAG_07600.
Glycine <=> L-Serine. 5,10-Methylenetetrahydrofolate + Glycine + H2O <=> Tetrahydrofolate + L-Serine (R00945, EC 2.1.2.1). Catalysed by glycine hydroxymethyltransferase: CNAG_04601.
Prunasin => Mandelonitrile. Prunasin + H2O <=> Mandelonitrile + D-Glucose (R02558, EC 3.2.1.21). Catalysed by beta-glucosidase: CNAG_02588; beta-glucosidase: CNAG_06931, CNAG_06936, CNAG_07707, CNAG_06985, CNAG_05369, CNAG_07600.
Amygdalin => Prunasin. Prunasin + D-Glucose <=> Amygdalin + H2O (R02985, EC 3.2.1.21). Catalysed by beta-glucosidase: CNAG_02588; beta-glucosidase: CNAG_06931, CNAG_06936, CNAG_07707, CNAG_06985, CNAG_05369, CNAG_07600.
Lotaustralin => (2R)-2-Hydroxy-2-methylbutanenitrile. Lotaustralin + H2O <=> (2R)-2-Hydroxy-2-methylbutanenitrile + beta-D-Glucose (R10039, EC 3.2.1.21). Catalysed by beta-glucosidase: CNAG_02588; beta-glucosidase: CNAG_06931, CNAG_06936, CNAG_07707, CNAG_06985, CNAG_05369, CNAG_07600.
Linamarin => Acetone cyanohydrin. Linamarin + H2O <=> Acetone cyanohydrin + beta-D-Glucose (R10040, EC 3.2.1.21). Catalysed by beta-glucosidase: CNAG_02588; beta-glucosidase: CNAG_06931, CNAG_06936, CNAG_07707, CNAG_06985, CNAG_05369, CNAG_07600.

Compounds on the reference map, across all species
Ammonia; Glycine; L-Aspartate; L-Serine; L-Phenylalanine; L-Tyrosine; L-Cysteine; L-Asparagine; L-Valine; Glutamate; L-Isoleucine; Formamide; Mandelonitrile; Prunasin; Hydrogen cyanide; Alanine; Linamarin; 3-Cyano-L-alanine; Acetone cyanohydrin; N-Hydroxy-L-tyrosine; (E)-2-Methylpropanal oxime; (S)-4-Hydroxymandelonitrile; (E)-4-Hydroxyphenylacetaldoxime; Dhurrin; 3-Aminopropiononitrile; gamma-Glutamyl-beta-cyanoalanine; alpha-Aminopropiononitrile; gamma-Amino-gamma-cyanobutanoate; gamma-Glutamyl-beta-aminopropiononitrile; Amygdalin; Lotaustralin; N,N-Dihydroxy-L-tyrosine; Phenylacetonitrile; (Z)-Phenylacetaldehyde oxime; (2R)-2-Hydroxy-2-methylbutanenitrile; (E)-2-Methylbutanal oxime; N-Hydroxy-L-phenylalanine; (E)-Phenylacetaldoxime; N,N-Dihydroxy-L-phenylalanine; N-Hydroxy-L-isoleucine; N,N-Dihydroxy-L-isoleucine; (Z)-2-Methylbutanal oxime; N-Hydroxy-L-valine; N,N-Dihydroxy-L-valine; (Z)-2-Methylpropanal oxime

Related pathways
Alanine, aspartate and glutamate metabolism; Glycine, serine and threonine metabolism; Cysteine and methionine metabolism; Valine, leucine and isoleucine biosynthesis; Tyrosine metabolism; Phenylalanine metabolism; beta-Alanine metabolism; Selenocompound metabolism; D-Amino acid metabolism; Glutathione metabolism; Nitrogen metabolism
